3-chlorocatechol degradation in Burkholderia vietnamiensis G4

Class: Aromatic compound metabolism. Proteins placed by automatic annotation (unreviewed entries).

Other members. Genes: Bcep1808_4159 (A4JLI6)
